# Riboflavin metabolism - Liquorilactobacillus nagelii
KEGG pathway lng00740
Organism: Liquorilactobacillus nagelii (Prokaryotes > Bacteria > Bacilli > Liquorilactobacillus)
Genes are placed on KEGG's reference pathway by orthology. The organism may not use every step.
Class: Metabolism > Metabolism of cofactors and vitamins

Riboflavin biosynthesis, plants and bacteria, GTP => riboflavin/FMN/FAD (module M00125, complete in this genome):
Step 1: GTP => 2,5-Diamino-6-(5-phospho-D-ribosylamino)pyrimidin-4(3H)-one. GTP + 4 H2O <=> Formate + 2,5-Diamino-6-(5-phospho-D-ribosylamino)pyrimidin-4(3H)-one + 2 Orthophosphate (R00425, EC 3.5.4.25). Catalysed by 3,4-dihydroxy 2-butanone 4-phosphate synthase / GTP cyclohydrolase II: BSQ50_08915.
Step 2: 2,5-Diamino-6-(5-phospho-D-ribosylamino)pyrimidin-4(3H)-one => 5-Amino-6-(5'-phosphoribosylamino)uracil. 2,5-Diamino-6-(5-phospho-D-ribosylamino)pyrimidin-4(3H)-one + H2O <=> 5-Amino-6-(5'-phosphoribosylamino)uracil + Ammonia (R03459, EC 3.5.4.26). Catalysed by diaminohydroxyphosphoribosylaminopyrimidine deaminase / 5-amino-6-(5-phosphoribosylamino)uracil reductase: BSQ50_08925.
Step 3: 5-Amino-6-(5'-phosphoribosylamino)uracil => 5-Amino-6-(5'-phospho-D-ribitylamino)uracil. 5-Amino-6-(5'-phospho-D-ribitylamino)uracil + NADP+ <=> 5-Amino-6-(5'-phosphoribosylamino)uracil + NADPH + H+ (R03458, EC 1.1.1.193). Catalysed by diaminohydroxyphosphoribosylaminopyrimidine deaminase / 5-amino-6-(5-phosphoribosylamino)uracil reductase: BSQ50_08925.
Step 4: 5-Amino-6-(5'-phospho-D-ribitylamino)uracil => 5-Amino-6-(1-D-ribitylamino)uracil. 5-Amino-6-(5'-phospho-D-ribitylamino)uracil + H2O <=> 5-Amino-6-(1-D-ribitylamino)uracil + Orthophosphate (R07280, EC 3.1.3.104). Catalysed by 5-amino-6-(5-phospho-D-ribitylamino)uracil phosphatase: BSQ50_04175.
Step 5: New starting compound: D-Ribulose 5-phosphate => L-3,4-Dihydroxybutan-2-one 4-phosphate. D-Ribulose 5-phosphate <=> L-3,4-Dihydroxybutan-2-one 4-phosphate + Formate (R07281, EC 4.1.99.12). Catalysed by 3,4-dihydroxy 2-butanone 4-phosphate synthase / GTP cyclohydrolase II: BSQ50_08915.
Step 6: 5-Amino-6-(1-D-ribitylamino)uracil + L-3,4-Dihydroxybutan-2-one 4-phosphate => 6,7-Dimethyl-8-(D-ribityl)lumazine. 5-Amino-6-(1-D-ribitylamino)uracil + L-3,4-Dihydroxybutan-2-one 4-phosphate <=> 6,7-Dimethyl-8-(D-ribityl)lumazine + 2 H2O + Orthophosphate (R04457, EC 2.5.1.78). Catalysed by 6,7-dimethyl-8-ribityllumazine synthase: BSQ50_08910.
Step 7: 6,7-Dimethyl-8-(D-ribityl)lumazine => Riboflavin. 2 6,7-Dimethyl-8-(D-ribityl)lumazine <=> Riboflavin + 5-Amino-6-(1-D-ribitylamino)uracil (R00066, EC 2.5.1.9). Catalysed by riboflavin synthase: BSQ50_08920.
Step 8: Riboflavin => FMN. ATP + Riboflavin <=> ADP + FMN (R00549, EC 2.7.1.26). Catalysed by riboflavin kinase / FMN adenylyltransferase: BSQ50_06555.
Step 9: FMN => FAD. ATP + FMN <=> Diphosphate + FAD (R00161, EC 2.7.7.2). Catalysed by riboflavin kinase / FMN adenylyltransferase: BSQ50_06555.

Further reactions:
FMN => Reduced FMN. Reduced FMN + NADP+ <=> FMN + NADPH + H+ (R05706, EC 1.5.1.38). Catalysed by FMN reductase (NADPH): BSQ50_06785.
Dimethylallyl diphosphate => Dimethylallyl phosphate. Dimethylallyl diphosphate + H2O <=> Dimethylallyl phosphate + Orthophosphate (R12896, EC 3.6.1.-). Catalysed by ADP-ribose diphosphatase: BSQ50_07040.

Modules complete in this genome:
Riboflavin biosynthesis, plants and bacteria, GTP => riboflavin/FMN/FAD (M00125)
